Methionine biosynthesis II

Organism: Asparagus officinalis
Source: Plant Reactome R-AOF-1119400; GO: L-methionine biosynthetic process (GO:0071265)

Inferred computationally, by protein orthology, from the curated rice pathway; names of forms and residue numbers follow that pathway's proteins.

Parent pathway: Amino acid biosynthesis

Steps, following the curated links (steps without a link are placed after those that make their inputs):

Step 1: cystathionine beta-lyase
Equation: H2O + CYSTA => L-homocysteine + NH3 + PYR
Takes place in: plastid stroma
Catalyst: Homologues of cystathionine gamma-synthase (LOC_OS06G07960.1)
Where:
  CYSTA = cystathionine
  PYR = pyruvate
  Homologues of cystathionine gamma-synthase (LOC_OS06G07960.1) = any of LOC109837994, LOC109837903
Next: step 2, step 3

Step 2: 5-methyltetrahydropteroyltriglutamate--homocysteine S-methyltransferase
Equation: LHCYS + 5-methyltetrahydropteroyltri-L-glutamate => L-Met + tetrahydropteroyltri-L-glutamate
Takes place in: cytosol
Catalyst: Homologues of 5-methyltetrahydropteroyltriglutamate--homocysteine methyltransferase (LOC_OS12G42876.1), 5-methyltetrahydropteroyltriglutamate-homocysteine S-methyltransferase activity (EC 2.1.1.14)
Where:
  LHCYS = L-homocysteine
  5-methyltetrahydropteroyltri-L-glutamate = 5-methyltetrahydropteroyltri-L-glutamic acid
  L-Met = L-methionine zwitterion
  tetrahydropteroyltri-L-glutamate = tetrahydropteroyltri-L-glutamic acid
  Homologues of 5-methyltetrahydropteroyltriglutamate--homocysteine methyltransferase (LOC_OS12G42876.1) = any of A4U43_C07F33400, LOC109832931
Follows, from another pathway: Adenosylhomocysteinase (in S-adenosyl-L-methionine cycle)

Step 3: S-methyl-L-methionine+L-homocysteine->L-methionine
Equation: LHCYS + SMM => L-Met
Takes place in: cytosol
Catalyst: homocysteine S-methyltransferase, S-adenosylmethionine-homocysteine S-methyltransferase activity (EC 2.1.1.10)
Where:
  SMM = S-methyl-L-methionine zwitterion
  homocysteine S-methyltransferase = any of LOC109833766, LOC109832995
Follows, from another pathway: Methionine S-methyltransferase (in S-methylmethionine cycle)
Leads on, in another pathway, to: Methionine S-methyltransferase (in S-methylmethionine cycle)

Step 4: homocysteine S-methyltransferase
Equation: LHCYS + AdoMet => AdoHcy + L-Met
Takes place in: cytosol
Catalyst: homocysteine S-methyltransferase
Where:
  AdoMet = S-adenosyl-L-methionine zwitterion
  AdoHcy = S-adenosyl-L-homocysteine zwitterion

Genes (6): A4U43_C07F33400, LOC109832931, LOC109832995, LOC109833766, LOC109837903, LOC109837994